Vibrio sp. K4
=============

Carbohydrate-active enzymes of this genome, by CAZy family (locus or protein name [GenBank protein]).
Taxonomy ID: 3391579
Lineage: cellular organisms; Bacteria; Pseudomonadati; Pseudomonadota; Gammaproteobacteria; Vibrionales; Vibrionaceae; Vibrio; unclassified Vibrio
Glycoside Hydrolases (GH) in 77 proteins; GlycosylTransferases (GT) in 34 proteins; Polysaccharide Lyases (PL) in 7 proteins; Carbohydrate Esterases (CE) in 3 proteins; Auxiliary Activitys (AA) in 2 proteins; Carbohydrate-Binding Modules (CBM) in 26 proteins

GH1
  ACLIIY_19235 [XWY17314.1]
  ACLIIY_09465 [XWY12867.1]
  ACLIIY_18465 [XWY17173.1]
GH2
  ACLIIY_02145 (EbgA) [XWY14669.1]
  ACLIIY_22145 [XWY17877.1]
  ACLIIY_04295 [XWY15083.1]
GH3
  ACLIIY_24750 [XWY18093.1]
  ACLIIY_19920 [XWY17447.1]
  ACLIIY_12485 (NagZ) [XWY13416.1]
GH4
  ACLIIY_02950 [XWY14825.1]
  ACLIIY_00670 [XWY14416.1]
  ACLIIY_20050 [XWY17472.1]
GH8
  ACLIIY_10985 (BcsZ) [XWY13150.1]
GH9
  ACLIIY_01700 [XWY14586.1]
GH13
  ACLIIY_20355 [XWY17533.1]
  ACLIIY_27620 [XWY16853.1]
  ACLIIY_11550 (TreC) [XWY13241.1]
  ACLIIY_11550 (TreC) [XWY13241.1]
  ACLIIY_24780 (AmyS) [XWY16309.1]
  ACLIIY_24780 (AmyS) [XWY16309.1]
  ACLIIY_15255 [XWY13935.1]
  ACLIIY_21040 [XWY17660.1]
  ACLIIY_20855 [XWY17625.1]
  ACLIIY_20580 [XWY17576.1]
GH18
  ACLIIY_23315 [XWY16032.1]
GH18+CBM5
  ACLIIY_19285 [XWY17324.1]
  ACLIIY_19285 [XWY17324.1]
GH18+CBM73
  ACLIIY_24665 [XWY16291.1]
  ACLIIY_24665 [XWY16291.1]
GH19
  ACLIIY_21975 [XWY17843.1]
GH20
  ACLIIY_11250 [XWY13200.1]
  ACLIIY_22935 [XWY18031.1]
  ACLIIY_01690 [XWY14584.1]
GH23
  ACLIIY_09230 [XWY12820.1]
  ACLIIY_12455 [XWY13410.1]
  ACLIIY_02220 (MltC) [XWY14684.1]
  ACLIIY_11785 (MltF) [XWY13288.1]
  ACLIIY_00805 (MltC) [XWY14423.1]
  ACLIIY_12430 [XWY13405.1]
  ACLIIY_02035 [XWY14651.1]
  ACLIIY_29530 [XWY18335.1]
  ACLIIY_18065 [XWY18115.1]
GH23+CBM50+CBM50+CBM50
  ACLIIY_02770 [XWY14790.1]
GH32
  ACLIIY_08065 [XWY15804.1]
  ACLIIY_20350 [XWY17532.1]
  ACLIIY_18215 [XWY17126.1]
  ACLIIY_21695 [XWY17787.1]
GH36
  ACLIIY_08775 [XWY12730.1]
  ACLIIY_04990 [XWY15213.1]
  ACLIIY_04990 [XWY15213.1]
  ACLIIY_04310 [XWY15086.1]
GH38
  ACLIIY_07420 [XWY15683.1]
  ACLIIY_23025 (MngB) [XWY18049.1]
GH42
  ACLIIY_06015 [XWY15409.1]
GH53
  ACLIIY_05980 [XWY15402.1]
  ACLIIY_06010 [XWY15408.1]
  ACLIIY_06010 [XWY15408.1]
GH63
  ACLIIY_19040 (YgjK) [XWY17275.1]
  ACLIIY_19040 (YgjK) [XWY17275.1]
  ACLIIY_02125 (YgjK) [XWY14665.1]
GH65
  ACLIIY_20330 [XWY17528.1]
GH73
  ACLIIY_11120 (FlgJ) [XWY13176.1]
GH77
  ACLIIY_20840 (MalQ) [XWY17623.1]
GH92
  ACLIIY_21450 [XWY17739.1]
  ACLIIY_21445 [XWY17738.1]
  ACLIIY_21460 [XWY17741.1]
  ACLIIY_21455 [XWY17740.1]
  ACLIIY_21455 [XWY17740.1]
  ACLIIY_21465 [XWY17742.1]
GH94
  ACLIIY_01685 [XWY14583.1]
GH102
  ACLIIY_02410 (MltA) [XWY14719.1]
GH103
  ACLIIY_10645 [XWY13084.1]
GHnc
  ACLIIY_28980 [XWY18231.1]
  ACLIIY_29770 [XWY18407.1]
  ACLIIY_10500 [XWY13058.1]
  ACLIIY_10500 [XWY13058.1]
  ACLIIY_06940 [XWY15588.1]
  ACLIIY_06940 [XWY15588.1]
  ACLIIY_28230 [XWY18167.1]
  ACLIIY_01445 [XWY14535.1]
GT1
  ACLIIY_13345 [XWY13580.1]
GT2
  ACLIIY_14005 (fragment) [XWY13706.1]
  ACLIIY_13990 [XWY13703.1]
  ACLIIY_14110 [XWY13725.1]
  ACLIIY_14085 [XWY13721.1]
  ACLIIY_14085 [XWY13721.1]
  ACLIIY_08535 [XWY15893.1]
  ACLIIY_10995 (BcsA) [XWY13152.1]
  ACLIIY_07275 [XWY15655.1]
  ACLIIY_04530 [XWY15126.1]
GT4
  ACLIIY_14115 [XWY13726.1]
  ACLIIY_07230 [XWY15646.1]
  ACLIIY_07225 [XWY15645.1]
  ACLIIY_27840 [XWY16897.1]
  ACLIIY_13915 [XWY13688.1]
  ACLIIY_07270 [XWY15654.1]
  ACLIIY_14075 [XWY13719.1]
  ACLIIY_14075 [XWY13719.1]
  ACLIIY_27825 [XWY16894.1]
  ACLIIY_07235 [XWY15647.1]
  ACLIIY_14000 [XWY13705.1]
GT5
  ACLIIY_09815 (GlgA) [XWY12934.1]
GT9
  ACLIIY_14070 (WaaF) [XWY13718.1]
  ACLIIY_14070 (WaaF) [XWY13718.1]
  ACLIIY_14105 [XWY15972.1]
GT19
  ACLIIY_02725 (LpxB) [XWY14781.1]
GT28
  ACLIIY_12960 (MurG) [XWY13507.1]
GT30
  ACLIIY_14080 (WaaA) [XWY13720.1]
  ACLIIY_14080 (WaaA) [XWY13720.1]
GT35
  ACLIIY_20835 [XWY17622.1]
GT51
  ACLIIY_20850 (MtgA) [XWY18073.1]
  ACLIIY_17260 [XWY14269.1]
  ACLIIY_01635 (MrcB) [XWY14573.1]
GT119
  ACLIIY_12965 (FtsW) [XWY13508.1]
  ACLIIY_11500 (RodA) [XWY13231.1]
  ACLIIY_19595 (RodA) [XWY17385.1]
GT121
  ACLIIY_07245 [XWY15649.1]
GTnc
  ACLIIY_07250 [XWY15650.1]
  ACLIIY_07250 [XWY15650.1]
PL6
  ACLIIY_09255 [XWY12825.1]
PL7
  ACLIIY_04135 [XWY15052.1]
  ACLIIY_09190 [XWY12812.1]
PL17
  ACLIIY_09105 [XWY12795.1]
  ACLIIY_09100 [XWY12794.1]
PL38
  ACLIIY_09240 [XWY12822.1]
CE4+CBM12+CBM12
  ACLIIY_00650 [XWY14412.1]
CE9
  ACLIIY_10865 (NagA) [XWY13127.1]
  ACLIIY_10865 (NagA) [XWY13127.1]
CE11
  ACLIIY_12935 (LpxC) [XWY13502.1]
AA10+CBM5
  ACLIIY_07560 [XWY15939.1]
  ACLIIY_19110 [XWY17289.1]
CBM5
  ACLIIY_27995 [XWY16927.1]
  ACLIIY_20225 [XWY17507.1]
CBM5+CBM5
  ACLIIY_07475 [XWY15693.1]
CBM5+CBM73
  ACLIIY_06595 [XWY15521.1]
  ACLIIY_06595 [XWY15521.1]
CBM5+CBM73+GH18
  ACLIIY_02555 [XWY14748.1]
CBM5+GH18+CBM5
  ACLIIY_25560 [XWY16455.1]
CBM5+GH19
  ACLIIY_12080 [XWY13343.1]
CBM16+PL7
  ACLIIY_09110 [XWY12796.1]
  ACLIIY_09110 [XWY12796.1]
CBM34+GH13
  ACLIIY_03885 (MalZ) [XWY15003.1]
CBM41+CBM48+GH13
  ACLIIY_20590 (PulA) [XWY17578.1]
CBM48+GH13
  ACLIIY_20845 (GlgB) [XWY17624.1]
  ACLIIY_20845 (GlgB) [XWY17624.1]
  ACLIIY_20560 (GlgX) [XWY17572.1]
CBM50
  ACLIIY_01155 [XWY14491.1]
  ACLIIY_15535 [XWY13990.1]
  ACLIIY_26020 (MepM) [XWY16546.1]
CBM50+CBM50+CBM50
  ACLIIY_16945 [XWY14209.1]
CBM69
  ACLIIY_20575 [XWY17575.1]